A KEGG organism pathway
Organism: Microbacter sp. GSS18 (Prokaryotes > Bacteria > Bacteroidota > Microbacter)
Genes are placed on KEGG's reference pathway by orthology. The organism may not use every step.

## Reaction sequence 1 (genes listed for only part of it)
1) D-Glucose 1-phosphate => ADP-glucose. ATP + D-Glucose 1-phosphate <=> Diphosphate + ADP-glucose (R00948, EC 2.7.7.27). Catalysed by glucose-1-phosphate adenylyltransferase: P0L94_05685.
2) ADP-glucose => Amylose. Reaction R02421. No gene is listed for this step.
3) Amylose <=> Starch (R02110, EC 2.4.1.18). Catalysed by 1,4-alpha-glucan branching enzyme: glgB (P0L94_04020).
4) Starch => Maltodextrin. Starch + n H2O <=> (n+1) Maltodextrin (R11261, EC 3.2.1.68). Catalysed by isoamylase: glgX (P0L94_03890), glgX (P0L94_04030).
5) Maltodextrin <=> 1-alpha-D-[(1->4)-alpha-D-Glucosyl](n-1)-alpha-D-glucopyranoside (R01824, EC 5.4.99.15). Catalysed by (1->4)-alpha-D-glucan 1-alpha-D-glucosylmutase: treY (P0L94_03895).
6) 1-alpha-D-[(1->4)-alpha-D-Glucosyl](n-1)-alpha-D-glucopyranoside => alpha,alpha-Trehalose. 1-alpha-D-[(1->4)-alpha-D-Glucosyl](n-1)-alpha-D-glucopyranoside + H2O <=> alpha,alpha-Trehalose + Maltodextrin (R11256, EC 3.2.1.141). Catalysed by maltooligosyltrehalose trehalohydrolase: treZ (P0L94_03900).

## Reaction sequence 2
1) Starch => D-Glucose 1-phosphate. Starch + Orthophosphate <=> Amylose + D-Glucose 1-phosphate (R02111, EC 2.4.1.1). Catalysed by glycogen phosphorylase: P0L94_01600; 4-alpha-glucanotransferase: malQ (P0L94_14080).
2) D-Glucose 1-phosphate <=> D-Glucose 6-phosphate (R08639, EC 5.4.2.2). Catalysed by phosphoglucomutase: pgm (P0L94_11140).

## Further reactions
  D-Glucose 1-phosphate => UDP-glucose. UTP + D-Glucose 1-phosphate <=> Diphosphate + UDP-glucose (R00289, EC 2.7.7.9). Catalysed by UTP--glucose-1-phosphate uridylyltransferase: galU (P0L94_01890).
  D-Glucose => D-Glucose 6-phosphate. ATP + D-Glucose <=> ADP + D-Glucose 6-phosphate (R00299, EC 2.7.1.2). Catalysed by glucokinase: P0L94_06265, P0L94_08260, P0L94_09600.
  D-Glucose 6-phosphate <=> D-Fructose 6-phosphate (R00771, EC 5.3.1.9). Catalysed by glucose-6-phosphate isomerase: P0L94_05820, pgi (P0L94_15240).
  UDP-glucose + D-Glucose 6-phosphate => alpha,alpha'-Trehalose 6-phosphate. UDP-glucose + alpha-D-Glucose 6-phosphate <=> UDP + alpha,alpha'-Trehalose 6-phosphate (R02737, EC 2.4.1.15). Catalysed by trehalose 6-phosphate synthase: otsA (P0L94_03515).
  alpha,alpha'-Trehalose 6-phosphate => alpha,alpha-Trehalose. alpha,alpha'-Trehalose 6-phosphate + H2O <=> alpha,alpha-Trehalose + Orthophosphate (R02778, EC 3.1.3.12). Catalysed by trehalose 6-phosphate phosphatase: otsB (P0L94_03520).
  D-Glucose 1-phosphate + ADP-glucose => alpha-Maltose 1-phosphate. ADP-glucose + D-Glucose 1-phosphate <=> ADP + alpha-Maltose 1-phosphate (R11530, EC 2.4.1.342). Catalysed by alpha-maltose-1-phosphate synthase: glgA (P0L94_05680).
  alpha-Maltose 1-phosphate => Amylose. alpha-Maltose 1-phosphate + Amylose(n) <=> Orthophosphate + Amylose(n+2) (R09994, EC 2.4.99.16). Catalysed by starch synthase (maltosyl-transferring): P0L94_04025.
  Cellobiose => D-Glucose. Cellobiose + H2O <=> 2 D-Glucose (R00306, EC 3.2.1.21). Catalysed by beta-glucosidase: P0L94_11370, P0L94_11465, P0L94_11480, P0L94_11495, P0L94_11500, P0L94_11890, P0L94_18445; beta-glucosidase: P0L94_08275, P0L94_08400, P0L94_12610, P0L94_14875, P0L94_18455.
  Cellobiose => 6-Phospho-beta-D-glucosyl-(1,4)-D-glucose. Protein N(pi)-phospho-L-histidine + Cellobiose <=> Protein histidine + 6-Phospho-beta-D-glucosyl-(1,4)-D-glucose (R11172, EC 2.7.1.205). Catalysed by cellobiose PTS system EIIB component: P0L94_09160.
  6-Phospho-beta-D-glucosyl-(1,4)-D-glucose => D-Glucose 6-phosphate + D-Glucose. 6-Phospho-beta-D-glucosyl-(1,4)-D-glucose + H2O <=> D-Glucose + D-Glucose 6-phosphate (R00839, EC 3.2.1.86). Catalysed by 6-phospho-beta-glucosidase: P0L94_12195.
  Cellodextrin => Cellobiose + D-Glucose. Cellodextrin + (n-2) H2O <=> (n-2) D-Glucose + Cellobiose (R02887, EC 3.2.1.21). Catalysed by beta-glucosidase: P0L94_11370, P0L94_11465, P0L94_11480, P0L94_11495, P0L94_11500, P0L94_11890, P0L94_18445; beta-glucosidase: P0L94_08275, P0L94_08400, P0L94_12610, P0L94_14875, P0L94_18455.
  Starch <=> Dextrin + Maltose (R02112, EC 3.2.1.1). Catalysed by alpha-amylase: P0L94_17825; maltose alpha-D-glucosyltransferase / alpha-amylase: treS (P0L94_07560).
  Maltose => D-Glucose. Maltose + H2O <=> 2 D-Glucose (R00028, EC 3.2.1.20). Catalysed by alpha-glucosidase: P0L94_14625, P0L94_17465, P0L94_17830.
  Maltose <=> alpha,alpha-Trehalose (R01557, EC 5.4.99.16). Catalysed by maltose alpha-D-glucosyltransferase / alpha-amylase: treS.
  Maltose => D-Glucose + Amylose. Amylose + n D-Glucose <=> n Maltose (R05196, EC 2.4.1.25). Catalysed by 4-alpha-glucanotransferase: malQ.
  Maltose => alpha-Maltose 1-phosphate. ATP + Maltose <=> ADP + alpha-Maltose 1-phosphate (R09945, EC 2.7.1.175). Catalysed by maltokinase: P0L94_07565.
  Dextrin => D-Glucose. Dextrin + H2O <=> D-Glucose + Dextrin (R01791, EC 3.2.1.10). Catalysed by oligo-1,6-glucosidase: P0L94_17860.
  Maltodextrin => Maltose. Maltodextrin + H2O <=> Maltose (R11262, EC 3.2.1.1). Catalysed by alpha-amylase: P0L94_17825; maltose alpha-D-glucosyltransferase / alpha-amylase: treS.
  Sucrose => D-Glucose + D-Fructose. Sucrose + H2O <=> D-Fructose + D-Glucose (R00801, EC 3.2.1.10, 3.2.1.20). Catalysed by oligo-1,6-glucosidase: P0L94_17860; alpha-glucosidase: P0L94_14625, P0L94_17465, P0L94_17830.
  D-Fructose => D-Fructose 6-phosphate. ATP + D-Fructose <=> ADP + D-Fructose 6-phosphate (R00760, EC 2.7.1.4). Catalysed by fructokinase: P0L94_17845.
  Sucrose => D-Fructose + Amylose. Sucrose + Amylose <=> D-Fructose + Amylose (R01823, EC 2.4.1.4). Catalysed by amylosucrase: P0L94_17195.
  Isomaltose => D-Glucose. Isomaltose + H2O <=> alpha-D-Glucose + D-Glucose (R01718, EC 3.2.1.10). Catalysed by oligo-1,6-glucosidase: P0L94_17860.
  beta-D-Glucoside => D-Glucose. beta-D-Glucoside + H2O <=> D-Glucose + ROH (R03527, EC 3.2.1.21). Catalysed by beta-glucosidase: P0L94_11370, P0L94_11465, P0L94_11480, P0L94_11495, P0L94_11500, P0L94_11890, P0L94_18445; beta-glucosidase: P0L94_08275, P0L94_08400, P0L94_12610, P0L94_14875, P0L94_18455.

This pathway is Starch and sucrose metabolism - Microbacter sp. GSS18.
KEGG pathway mica00500
Class: Metabolism > Carbohydrate metabolism
